Organism: Maledivibacter halophilus. Proteins placed by automatic annotation (unreviewed entries).

Sub-pathway: L-valine from pyruvate
Step 1 of 4: acetolactate synthase (EC 2.2.1.6). Genes: SAMN02194393_01190 (A0A1T5JI94), SAMN02194393_03815 (A0A1T5M4N4), SAMN02194393_03816 (A0A1T5M5G8)
  2 pyruvate + H(+) = (2S)-2-acetolactate + CO2 [RHEA:25249]
Step 2 of 4: ketol-acid reductoisomerase (NADP(+)) (EC 1.1.1.86); ketol-acid reductoisomerase [NAD(P)(+)] (EC 1.1.1.383). Genes: ilvC (SAMN02194393_01188, A0A1T5JI18), ilvC (SAMN02194393_03813, A0A1T5M4G4)
  (2R)-2,3-dihydroxy-3-methylbutanoate + NADP(+) = (2S)-2-acetolactate + NADPH + H(+) [RHEA:22068]
  (2R,3R)-2,3-dihydroxy-3-methylpentanoate + NADP(+) = (S)-2-ethyl-2-hydroxy-3-oxobutanoate + NADPH + H(+) [RHEA:13493]
Step 3 of 4: dihydroxy-acid dehydratase (EC 4.2.1.9). Genes: ilvD (SAMN02194393_01189, A0A1T5JHL5), ilvD (SAMN02194393_03306, A0A1T5LUE4), ilvD (SAMN02194393_04469, A0A1T5MD03)
  (2R)-2,3-dihydroxy-3-methylbutanoate = 3-methyl-2-oxobutanoate + H2O [RHEA:24809]
  (2R,3R)-2,3-dihydroxy-3-methylpentanoate = (S)-3-methyl-2-oxopentanoate + H2O [RHEA:27694]
Step 4 of 4: branched-chain-amino-acid transaminase (EC 2.6.1.42). Genes: SAMN02194393_05433 (A0A1T5MW38)
  L-valine + 2-oxoglutarate = 3-methyl-2-oxobutanoate + L-glutamate [RHEA:24813]
  L-leucine + 2-oxoglutarate = 4-methyl-2-oxopentanoate + L-glutamate [RHEA:18321]
  L-isoleucine + 2-oxoglutarate = (S)-3-methyl-2-oxopentanoate + L-glutamate [RHEA:24801]

Pathway: L-valine biosynthesis (amino-acid biosynthesis) in Maledivibacter halophilus.
